Organism: Aphis craccivora. Proteins placed by automatic annotation (unreviewed entries).

Member: UDP-glucose--hexose-1-phosphate uridylyltransferase (EC 2.7.7.12). Genes: FWK35_00005157 (A0A6G0YT25)
  alpha-D-galactose 1-phosphate + UDP-alpha-D-glucose = alpha-D-glucose 1-phosphate + UDP-alpha-D-galactose [RHEA:13989]
Member: UDP-glucose 4-epimerase (EC 5.1.3.2); UDP-N-acetylglucosamine 4-epimerase (EC 5.1.3.7). Genes: FWK35_00010535 (A0A6G0YJL2), FWK35_00023311 (A0A6G0YLD4)
  UDP-alpha-D-glucose = UDP-alpha-D-galactose [RHEA:22168]
  UDP-N-acetyl-alpha-D-glucosamine = UDP-N-acetyl-alpha-D-galactosamine [RHEA:20517]
Member: aldose 1-epimerase (EC 5.1.3.3). Genes: FWK35_00031405 (A0A6G0YH66), FWK35_00014249 (A0A6G0YM75)
  alpha-D-galactose = beta-D-galactose [RHEA:28675]

Pathway: galactose metabolism (carbohydrate metabolism) in Aphis craccivora.
